MapMan bin: Amino acid metabolism > biosynthesis > glutamate family > glutamate-derived amino acids > proline > main pathway > pyrroline-5-carboxylate reductase
Species: Ostreococcus lucimarinus
Database: MapMan bin assignment (Mercator4 X4, Ensembl Plants 39)
Identifier: 4.1.1.1.4.1.2
Parent bin: Amino acid metabolism > biosynthesis > glutamate family > glutamate-derived amino acids > proline > main pathway

Genes assigned to this bin (1):
- OSTLU_13156 (predicted protein)
